Urea cycle in Lachnospira pectinoschiza ERR1022352
Subsystem of AGORA2 Lachnospira pectinoschiza ERR1022352, a genome-scale metabolic model of Lachnospira pectinoschiza ERR1022352, version 2.01. It holds 6 reactions and 5 genes.
Reactions are grouped by the subsystem they have in other AGORA2 strains.

1. N-acetylglutamate synthase, EC 2.3.1.1
   Acetyl-CoA + L-glutamate → N-acetyl-L-glutamate(2-) + CoA + H+  (cytoplasm)
   Genes: ERR1022352.contigs.RAST.CDS.2267

2. N-acetyl-g-glutamyl-phosphate reductase, EC 1.2.1.38
   2-acetamido-5-oxopentanoate + NADP+ + phosphate ⇌ N-acetyl-L-gamma-glutamyl phosphate(3-) + H+ + NADPH  (cytoplasm)
   Genes: ERR1022352.contigs.RAST.CDS.2266

3. L-Glutamate 5-Semialdehyde Dehydratase (Spontaneous)
   L-Glutamate 5-semialdehyde → 1-Pyrroline-5-carboxylate + H2O + H+  (cytoplasm)

4. ornithine carbamoyltransferase, EC 2.1.3.3
   Carbamoyl phosphate + Ornithine ⇌ L-citrulline + H+ + phosphate  (cytoplasm)
   Genes: ERR1022352.contigs.RAST.CDS.171

5. Ornithine Decarboxylase, EC 4.1.1.17
   H+ + Ornithine → CO2 + Putrescine  (cytoplasm)
   Genes: ERR1022352.contigs.RAST.CDS.765

6. Spermidine Synthase, EC 2.5.1.16
   S-Adenosylmethioninamine + Putrescine → 5-Methylthioadenosine + H+ + Spermidine  (cytoplasm)
   Genes: ERR1022352.contigs.RAST.CDS.2394